Pathway: Novobiocin biosynthesis - Thermaerobacter composti
KEGG pathway tcp00401
Organism: Thermaerobacter composti (Prokaryotes > Bacteria > Clostridia > Thermaerobacter)
The steps and any description are KEGG's general ones. This genome's genes are matched to them by orthology.
Only part of this genome's gene assignments is listed here.
Class: Metabolism > Biosynthesis of other secondary metabolites

Reactions:
L-Tyrosine <=> 3-(4-Hydroxyphenyl)pyruvate. L-Tyrosine + 2-Oxoglutarate <=> 3-(4-Hydroxyphenyl)pyruvate + L-Glutamate (R00734, EC 2.6.1.1). Catalysed by aspartate aminotransferase: Q5761_01595.
Prephenate => 3-(4-Hydroxyphenyl)pyruvate. Prephenate + NAD+ <=> 3-(4-Hydroxyphenyl)pyruvate + CO2 + NADH + H+ (R01728, EC 1.3.1.12). Catalysed by prephenate dehydrogenase: Q5761_00955.
